TRBV4-1: predicted functional interactions
Reactome functional interaction network. Organism: Homo sapiens.

- TRBV4-1 has a predicted functional interaction (classifier score) with CD2 (0.93), CD8A (0.89), PTPRC (0.90), SIT1 (0.91), SLAMF6 (0.92), THEMIS (0.89), TRAC (0.95), TRAV12-1 (0.88), TRAV12-2 (0.90), TRAV13-1 (0.93), TRAV17 (0.90), TRAV8-2 (0.90), TRAV8-3 (0.89), TRAV8-4 (0.91), TRAV8-6 (0.91), TRBC1 (0.92), TRBC2 (0.92), TRBV19 (0.94), TRBV2 (0.95), TRBV20-1 (0.95), TRBV28 (0.96), TRBV29-1 (0.91), TRBV3-1 (0.92), TRBV5-1 (0.95), TRBV6-1 (0.90), TRBV6-5 (0.90), TRBV7-9 (0.91), TRBV9 (0.95).